AMP biosynthesis via de novo pathway in Lactobacillus hamsteri DSM 5661 = JCM 6256

Class: Purine metabolism. Proteins placed by automatic annotation (unreviewed entries).

Sub-pathway: AMP from IMP
Step 1 of 2: adenylosuccinate synthase (EC 6.3.4.4). Genes: purA (FC39_GL001172, A0A0R1Y8R1)
  IMP + L-aspartate + GTP = N(6)-(1,2-dicarboxyethyl)-AMP + GDP + phosphate + 2 H(+) [RHEA:15753]
Step 2 of 2: adenylosuccinate lyase (EC 4.3.2.2). Genes: FC39_GL001171 (A0A0R1Y9A9)
  (2S)-2-[5-amino-1-(5-phospho-beta-D-ribosyl)imidazole-4-carboxamido]succinate = 5-amino-1-(5-phospho-beta-D-ribosyl)imidazole-4-carboxamide + fumarate [RHEA:23920]
  N(6)-(1,2-dicarboxyethyl)-AMP = fumarate + AMP [RHEA:16853]
